L-arginine biosynthesis in Neolamprologus brichardi

Class: Amino-acid biosynthesis. Proteins placed by automatic annotation (unreviewed entries).

Sub-pathway: L-arginine from L-ornithine and carbamoyl phosphate
Step 2 of 3: argininosuccinate synthase (EC 6.3.4.5). Genes: ENSNBRG00000006802.1 (A0A3Q4GHN4)
  L-citrulline + L-aspartate + ATP = 2-(N(omega)-L-arginino)succinate + AMP + diphosphate + H(+) [RHEA:10932]
